AGORA2 Fusobacterium nucleatum subsp animalis 11 3 2: Glycine, serine, alanine, and threonine metabolism
Organism: Fusobacterium nucleatum subsp animalis 11 3 2
16 reactions and 17 genes.

1. aspartate kinase, irreversible
   L-aspartate + ATP -> 4-Phospho-L-aspartate + ADP  (cytosol)

2. aspartate-semialdehyde dehydrogenase, EC 1.2.1.11
   L-Aspartate 4-semialdehyde + NADP+ + phosphate <-> 4-Phospho-L-aspartate + H+ + NADPH  (cytosol)

3. choline dehydrogenase, EC 1.1.1.-, 1.1.1.1
   Choline + NAD+ -> betaine aldehyde + H+ + NADH  (cytosol)
   Genes: HMPREF0401_RS03030 or HMPREF0401_RS02925

4. glycine cleavage complex, EC 2.1.2.10
   S-Aminomethyldihydrolipoylprotein + 5,6,7,8-Tetrahydrofolate -> Dihydrolipolprotein + 5,10-Methylenetetrahydrofolate + Ammonium  (cytosol)
   Genes: WP_008692249.1 or HMPREF0401_RS09450

5. homoserine dehydrogenase (NADH), EC 1.1.1.3
   L-homoserine + NAD+ <-> L-Aspartate 4-semialdehyde + H+ + NADH  (cytosol)
   Genes: 457403.8.800.peg

6. homoserine dehydrogenase (NADPH), EC 1.1.1.3
   L-homoserine + NADP+ <-> L-Aspartate 4-semialdehyde + H+ + NADPH  (cytosol)
   Genes: 457403.8.800.peg

7. homoserine kinase, EC 2.7.1.39
   ATP + L-homoserine -> ADP + H+ + O-phosphonato-L-homoserine(2-)  (cytosol)
   Genes: 457403.8.584_6.peg

8. 3-Phospho-D-glycerateNAD+ 2-oxidoreductase, EC 1.1.1.95
   3-Phospho-D-glycerate + NAD+ <-> 3-phosphonatooxypyruvate(3-) + H+ + NADH  (cytosol)
   Genes: 457403.8.1521.peg or 457403.8.626.peg

9. Phosphoserine Transaminase, EC 2.6.1.52
   3-phosphonatooxypyruvate(3-) + L-glutamate -> 2-Oxoglutarate + O-Phospho-L-serine  (cytosol)
   Genes: 457403.8.920_5.peg

10. Phosphoserine Phosphatase (L-Serine), EC 3.1.3.3
   H2O + O-Phospho-L-serine -> phosphate + L-serine  (cytosol)
   Genes: 457403.8.449_4.peg

11. glycine hydroxymethyltransferase
   L-serine + 5,6,7,8-Tetrahydrofolate -> Glycine + H2O + 5,10-Methylenetetrahydrofolate  (cytosol)

12. d_Serine deaminase, EC 4.3.1.18
   D-serine -> Ammonium + Pyruvate  (cytosol)
   Genes: HMPREF0401_RS11830 or WP_008691490.1

13. L-Serine-O-sulfate ammonia-lyase (pyruvate-forming)
   H2O + L-Serine O-sulfate <-> H+ + Ammonium + Pyruvate + sulfate  (cytosol)
   Genes: kal or HMPREF0401_RS02715

14. Threonine aldolase
   L-threonine -> Acetaldehyde + Glycine  (cytosol)
   Genes: 457403.8.198.peg

15. L-Threonine Deaminase, EC 4.3.1.19
   L-threonine -> 2-Oxobutanoate + Ammonium  (cytosol)
   Genes: 457403.8.1818_1.peg or 457403.8.1819_1.peg

16. 2-Oxobutanoate Dehydrogenase, Cytosolic
   2-Oxobutanoate + CoA + NAD+ -> CO2 + NADH + Propanoyl-CoA  (cytosol)

Genes: HMPREF0401_RS03030, HMPREF0401_RS02925, WP_008692249.1, HMPREF0401_RS09450, 457403.8.800.peg, 457403.8.584_6.peg, 457403.8.1521.peg, 457403.8.626.peg, 457403.8.920_5.peg, 457403.8.449_4.peg, HMPREF0401_RS11830, WP_008691490.1, kal, HMPREF0401_RS02715, 457403.8.198.peg, 457403.8.1818_1.peg, 457403.8.1819_1.peg